Sulfur relay system - Anoplopoma fimbria (sablefish)
KEGG pathway afb04122
Organism: Anoplopoma fimbria (sablefish) (Eukaryotes > Animals > Fishes > other Teleostei)
The steps and any description are KEGG's general ones. This genome's genes are matched to them by orthology.
Class: Genetic Information Processing > Folding, sorting and degradation

Interactions and regulation (reference wiring, genes placed by orthology):
- Key: -> activation, -| inhibition, => induced expression, =| repressed expression, --- binding, -+- dissociation, ..> indirect effect, -/- lost interaction, ... state change.
- nfs1 -> 129095381 [TST]/129098361 [TST]/129098362 [TST]
- 129095381 [TST]/129098361 [TST]/129098362 [TST] -> mocs3
- 129101551 [CTU1] -> ctu2
- nfs1 -> mocs3
- urm1 -> mocs3
- 129102721 [MOCS2B] --- mocs3

Genes:
- 129095381: 3-mercaptopyruvate sulfurtransferase-like [K01011; EC 2.8.1.1, 2.8.1.2]
- 129098361: 3-mercaptopyruvate sulfurtransferase-like [K01011; EC 2.8.1.1, 2.8.1.2]
- 129098362: 3-mercaptopyruvate sulfurtransferase-like [K01011; EC 2.8.1.1, 2.8.1.2]
- 129102721: molybdopterin synthase catalytic subunit-like isoform X1 [K03635; EC 2.8.1.12]
- nfs1 (129105716): cysteine desulfurase, mitochondrial [K04487; EC 2.8.1.7]
- mocs3 (129103626): adenylyltransferase and sulfurtransferase MOCS3 [K11996; EC 2.7.7.80, 2.8.1.11]
- urm1 (129102330): ubiquitin related modifier 1 [K12161]
- 129101551: cytoplasmic tRNA 2-thiolation protein 1 [K14168; EC 2.7.7.-]
- ctu2 (129092281): cytoplasmic tRNA 2-thiolation protein 2 [K14169]
